A KEGG organism pathway
Organism: Campylobacter sp. RM16704 (Prokaryotes > Bacteria > Campylobacterota > Campylobacter)
Derived from the reference map by orthology, which does not show that the pathway is active here.

## Genes
nth (CAQ16704_0903): endonuclease III [K10773; EC 3.2.2.-, 4.2.99.18]
ung (CAQ16704_0126): uracil-DNA glycosylase [K03648; EC 3.2.2.27]
mutY (CAQ16704_0131): A/G-specific adenine glycosylase [K03575; EC 3.2.2.31]
CAQ16704_0586: uracil-DNA glycosylase family protein [K21929; EC 3.2.2.27]
xth (CAQ16704_0044): exodeoxyribonuclease III (exonuclease III) [K01142; EC 3.1.11.2]
recJ (CAQ16704_0010): single-stranded DNA-specific exonuclease [K07462; EC 3.1.-.-]
ligA (CAQ16704_0859): DNA ligase, NAD-dependent [K01972; EC 6.5.1.2]

Name of this pathway: Base excision repair - Campylobacter sp. RM16704
KEGG pathway camr03410
Class: Genetic Information Processing > Replication and repair
